Cell cycle organisation > DNA replication > preinitiation > helicase auxiliary factor (CDT1)
Musa acuminata, MapMan bin assignment (PLAZA 5.0)

Identifier: 13.2.1.3
Parent bin: Cell cycle organisation > DNA replication > preinitiation

Genes assigned to this bin (5):
Ma02_g12500, Ma09_g25660, Ma08_g03300, Ma10_g10070, Ma09_g25670
